# Chloroalkane and chloroalkene degradation - Rhodoferax koreensis
KEGG pathway rhy00625
Organism: Rhodoferax koreensis (Prokaryotes > Bacteria > Betaproteobacteria > Rhodoferax)
The steps and any description are KEGG's general ones. This genome's genes are matched to them by orthology.
Class: Metabolism > Xenobiotics biodegradation and metabolism

[Reactions]
1,2-Dichloroethane => 2-Chloroethanol. 1,2-Dichloroethane + H2O <=> 2-Chloroethanol + Hydrochloric acid (R05284, EC 3.8.1.5). Catalysed by haloalkane dehalogenase: RD110_13865.
Chloroacetaldehyde => Chloroacetic acid. Chloroacetaldehyde + NAD+ + H2O <=> Chloroacetic acid + NADH + H+ (R05286, EC 1.2.1.3). Catalysed by aldehyde dehydrogenase (NAD+): RD110_13070, RD110_04675, RD110_24395.
Chloroacetic acid => Glycolate. Chloroacetic acid + H2O <=> Glycolate + Hydrochloric acid (R05287, EC 3.8.1.2, 3.8.1.3). Catalysed by 2-haloacid dehalogenase: RD110_09015, RD110_03410, RD110_24385, RD110_24455; haloacetate dehalogenase: RD110_23365, RD110_23610.
trans-1,3-Dichloropropene => trans-3-Chloro-2-propene-1-ol. trans-1,3-Dichloropropene + H2O <=> trans-3-Chloro-2-propene-1-ol + Hydrochloric acid (R05367, EC 3.8.1.5). Catalysed by haloalkane dehalogenase: RD110_13865.
trans-3-Chloro-2-propene-1-ol => trans-3-Chloroallyl aldehyde. trans-3-Chloro-2-propene-1-ol + NAD+ <=> trans-3-Chloroallyl aldehyde + NADH + H+ (R05233, EC 1.1.1.1). Catalysed by S-(hydroxymethyl)glutathione dehydrogenase / alcohol dehydrogenase: RD110_16350; alcohol dehydrogenase, propanol-preferring: RD110_14940, RD110_08670.
trans-3-Chloroallyl aldehyde => trans-3-Chloroacrylic acid. trans-3-Chloroallyl aldehyde + H2O <=> trans-3-Chloroacrylic acid + 2 H+ (R05237, EC 1.2.1.3). Catalysed by aldehyde dehydrogenase (NAD+): RD110_13070, RD110_04675, RD110_24395.
cis-1,3-Dichloropropene => cis-3-Chloro-2-propene-1-ol. cis-1,3-Dichloropropene + H2O <=> cis-3-Chloro-2-propene-1-ol + Hydrochloric acid (R05368, EC 3.8.1.5). Catalysed by haloalkane dehalogenase: RD110_13865.
cis-3-Chloro-2-propene-1-ol => cis-3-Chloroallyl aldehyde. cis-3-Chloro-2-propene-1-ol + NAD+ <=> cis-3-Chloroallyl aldehyde + NADH + H+ (R05234, EC 1.1.1.1). Catalysed by S-(hydroxymethyl)glutathione dehydrogenase / alcohol dehydrogenase: RD110_16350; alcohol dehydrogenase, propanol-preferring: RD110_14940, RD110_08670.
cis-3-Chloroallyl aldehyde => cis-3-Chloroacrylic acid. cis-3-Chloroallyl aldehyde + H2O <=> cis-3-Chloroacrylic acid + 2 H+ (R05238, EC 1.2.1.3). Catalysed by aldehyde dehydrogenase (NAD+): RD110_13070, RD110_04675, RD110_24395.

[Compounds on the reference map, across all species]
CO2; Acetyl-CoA; Glyoxylate; Formate; Formaldehyde; Acetaldehyde; Glycolate; Oxalate; 3-Oxopropanoate; CO; Ethylene glycol; Acetylene; Dichloromethane; Ethylene; Ethylene oxide; trans-1,3-Dichloropropene; cis-1,3-Dichloropropene; trans-3-Chloro-2-propene-1-ol; cis-3-Chloro-2-propene-1-ol; trans-3-Chloroallyl aldehyde; trans-3-Chloroacrylic acid; cis-3-Chloroacrylic acid; 1,2-Dichloroethane; 2-Chloroethanol; Chloroacetaldehyde; Chloroacetic acid; Tetrachloroethene; Trichloroethene; trans-1,2-Dichloroethene; cis-1,2-Dichloroethene; Vinyl chloride; Trichloroethanol; TCE epoxide; Dichloroacetate; Trichloroacetate; Chloral; cis-3-Chloroallyl aldehyde; 1,1,1-Trichloroethane; 1,1-Dichloroethane; Chloroethane; Chloroethylene oxide; 2-Hydroxyethyl-CoM; 2-Chloro-2-hydroxyethyl-CoM

[Related pathways]
Pyruvate metabolism; Glyoxylate and dicarboxylate metabolism; Methane metabolism
